Glycolysis in Halapricum salinum

Class: Carbohydrate degradation. Proteins placed by automatic annotation (unreviewed entries).

Sub-pathway: D-glyceraldehyde 3-phosphate and glycerone phosphate from D-glucose
Step 2 of 4: glucose-6-phosphate isomerase (EC 5.3.1.9). Genes: pgi (DV733_07145, A0A4D6HAL4)
  alpha-D-glucose 6-phosphate = beta-D-fructose 6-phosphate [RHEA:11816]

Sub-pathway: D-glyceraldehyde 3-phosphate from glycerone phosphate
Step 1 of 1: triose-phosphate isomerase (EC 5.3.1.1). Genes: tpiA (DV733_00605, A0A4D6H9T8)
  D-glyceraldehyde 3-phosphate = dihydroxyacetone phosphate [RHEA:18585]

Sub-pathway: pyruvate from D-glyceraldehyde 3-phosphate
Step 2 of 5: phosphoglycerate kinase (EC 2.7.2.3). Genes: pgk (DV733_07770, A0A4D6HAN3)
  (2R)-3-phosphoglycerate + ATP = (2R)-3-phospho-glyceroyl phosphate + ADP [RHEA:14801]
Step 3 of 5: phosphoglycerate mutase (2,3-diphosphoglycerate-dependent) (EC 5.4.2.11); phosphoglycerate mutase (2,3-diphosphoglycerate-independent) (EC 5.4.2.12). Genes: gpmI (DV733_03315, A0A4D6H8U8)
  (2R)-2-phosphoglycerate = (2R)-3-phosphoglycerate [RHEA:15901]
Step 4 of 5: phosphopyruvate hydratase (EC 4.2.1.11). Genes: eno (DV733_12580, A0A4D6HDX6)
  (2R)-2-phosphoglycerate = phosphoenolpyruvate + H2O [RHEA:10164]
